Organism: Niabella soli DSM 19437. Proteins placed by automatic annotation (unreviewed entries).

Member: starch synthase (EC 2.4.1.21). Genes: glgA (NIASO_08770, W0EWQ4)
  [(1->4)-alpha-D-glucosyl](n) + ADP-alpha-D-glucose = [(1->4)-alpha-D-glucosyl](n+1) + ADP + H(+) [RHEA:18189]
Other members. Genes: glgB (NIASO_08730, W0F1B1)

Pathway: glycogen biosynthesis (glycan biosynthesis) in Niabella soli DSM 19437.
